# Sulfur metabolism - Skermanella mucosa
KEGG pathway smuc00920
Organism: Skermanella mucosa (Prokaryotes > Bacteria > Alphaproteobacteria > Skermanella)
Genes are placed on KEGG's reference pathway by orthology. The organism may not use every step.
Class: Metabolism > Energy metabolism

Assimilatory sulfate reduction, sulfate => H2S (module M00176, complete in this genome):
Step 1: Sulfate <=> Adenylyl sulfate. ATP + Sulfate <=> Diphosphate + Adenylyl sulfate (R00529, EC 2.7.7.4). Catalysed by bifunctional enzyme CysN/CysC: cysC (JL100_027010), cysC (JL100_033555); sulfate adenylyltransferase subunit 2: cysD (JL100_027005), cysD (JL100_033550).
Step 2: Adenylyl sulfate => 3'-Phosphoadenylyl sulfate. ATP + Adenylyl sulfate <=> ADP + 3'-Phosphoadenylyl sulfate (R00509, EC 2.7.1.25). Catalysed by bifunctional enzyme CysN/CysC: cysC.
Step 3: 3'-Phosphoadenylyl sulfate => Sulfite. Thioredoxin + 3'-Phosphoadenylyl sulfate <=> Thioredoxin disulfide + Sulfite + Adenosine 3',5'-bisphosphate (R02021, EC 1.8.4.8). Catalysed by phosphoadenosine phosphosulfate reductase: JL100_027000.
Step 4: Sulfite <=> Hydrogen sulfide. Hydrogen sulfide + 6 Oxidized ferredoxin + 3 H2O <=> Sulfite + 6 Reduced ferredoxin + 6 H+ (R00859, EC 1.8.7.1). Catalysed by sulfite reductase (ferredoxin): JL100_026995.

Cysteine biosynthesis, serine => cysteine (module M00021, complete in this genome):
Step 1: L-Serine => O-Acetyl-L-serine. L-Serine + Acetyl-CoA <=> O-Acetyl-L-serine + CoA (R00586, EC 2.3.1.30). Catalysed by serine O-acetyltransferase: cysE (JL100_017905), cysE (JL100_026430).
Step 2: O-Acetyl-L-serine + Hydrogen sulfide => L-Cysteine. O-Acetyl-L-serine + Hydrogen sulfide <=> L-Cysteine + Acetate (R00897, EC 2.5.1.47). Catalysed by cysteine synthase: JL100_012025, cysK (JL100_029810), JL100_032530.

Dimethylsulfoniopropionate (DMSP) degradation, demethylation pathway, DMSP => methanethiol (module M00990, partly present):
Step 1: S,S-Dimethyl-beta-propiothetin => 3-(Methylthio)propanoate. Reaction R10333. No gene is listed for this step.
Step 2: 3-(Methylthio)propanoate => 3-(Methylthio)propanoyl-CoA. ATP + 3-(Methylthio)propanoate + CoA <=> AMP + Diphosphate + 3-(Methylthio)propanoyl-CoA (R10820, EC 6.2.1.44). Catalysed by 3-(methylthio)propionyl---CoA ligase: JL100_005415, JL100_020395.
Step 3: 3-(Methylthio)propanoyl-CoA => 3-(Methylthio)acryloyl-CoA. 3-(Methylthio)propanoyl-CoA + Acceptor <=> 3-(Methylthio)acryloyl-CoA + Reduced acceptor (R11130, EC 1.3.99.41). Catalysed by 3-(methylsulfanyl)propanoyl-CoA dehydrogenase: JL100_003540, JL100_008735.
Step 4: 3-(Methylthio)acryloyl-CoA => Methanethiol + Acetaldehyde. Reaction R10936. No gene is listed for this step.

Further reactions:
Thiosulfate => Sulfate. Thiosulfate + 5 H2O + 8 Ferricytochrome c <=> 2 Sulfate + 8 Ferrocytochrome c + 10 H+ (R10151). Catalysed by L-cysteine S-thiosulfotransferase: soxA (JL100_018870), soxA (JL100_022980); L-cysteine S-thiosulfotransferase: soxX (JL100_018885), soxX (JL100_022995); S-sulfosulfanyl-L-cysteine sulfohydrolase: soxB (JL100_018865), soxB (JL100_025435); sulfane dehydrogenase subunit SoxC: soxC (JL100_018860), soxC (JL100_025470); sulfur-oxidizing protein SoxY: JL100_010670, soxY (JL100_018880), JL100_021380, JL100_022990, soxY (JL100_025445); sulfur-oxidizing protein SoxZ: soxZ (JL100_018875), soxZ (JL100_022985), soxZ (JL100_025440); S-disulfanyl-L-cysteine oxidoreductase SoxD: JL100_018855, JL100_025465.
Hydrogen sulfide => Sulfur. Hydrogen sulfide + 2 Ferricytochrome c <=> Sulfur + 2 Ferrocytochrome c + 2 H+ (R09499, EC 1.8.2.3). Catalysed by sulfide dehydrogenase [flavocytochrome c] flavoprotein chain: JL100_023000, JL100_025485; cytochrome subunit of sulfide dehydrogenase: JL100_023005, JL100_025490.
3'-Phosphoadenylyl sulfate => Adenylyl sulfate. 3'-Phosphoadenylyl sulfate + H2O <=> Adenylyl sulfate + Orthophosphate (R00508, EC 3.1.3.7). Catalysed by 3'(2'), 5'-bisphosphate nucleotidase: cysQ (JL100_006415).
O-Succinyl-L-homoserine + Hydrogen sulfide => Succinate + L-Homocysteine. O-Succinyl-L-homoserine + Hydrogen sulfide <=> L-Homocysteine + Succinate (R01288, EC 2.5.1.48, 2.5.1.-). Catalysed by cystathionine gamma-synthase: JL100_013640; O-succinylhomoserine sulfhydrylase: metZ (JL100_029715).
Methanethiol => Hydrogen sulfide. Methanethiol + Oxygen + H2O <=> Hydrogen sulfide + Formaldehyde + Hydrogen peroxide (R01851, EC 1.8.3.4). Catalysed by methanethiol oxidase: JL100_033850.
Thiosulfate => Sulfite. Thiosulfate + Cyanide ion <=> Sulfite + Thiocyanate (R01931, EC 2.8.1.1). Catalysed by thiosulfate/3-mercaptopyruvate sulfurtransferase: sseA (JL100_012015).
L-Homoserine => O-Succinyl-L-homoserine. Succinyl-CoA + L-Homoserine <=> CoA + O-Succinyl-L-homoserine (R01777, EC 2.3.1.46). Catalysed by homoserine O-acetyltransferase/O-succinyltransferase: JL100_012575, JL100_016765, JL100_030805.

Other genes on the map:
JL100_014375: ABC transporter substrate-binding protein [K15553]
JL100_018410: ABC transporter substrate-binding protein [K15553]
JL100_022395: ABC transporter substrate-binding protein [K15553]
JL100_022950: ABC transporter substrate-binding protein [K15553]
JL100_029710: ABC transporter substrate-binding protein [K15553]
JL100_022945: ABC transporter permease [K15554]
JL100_029705: ABC transporter permease subunit [K15554]
JL100_032970: ABC transporter permease [K15554]
JL100_022940: ABC transporter ATP-binding protein [K15555; EC 7.6.2.14]
JL100_029700: ABC transporter ATP-binding protein [K15555; EC 7.6.2.14]
JL100_032965: ABC transporter ATP-binding protein [K15555; EC 7.6.2.14]

Modules complete in this genome:
Cysteine biosynthesis, serine => cysteine (M00021)
Assimilatory sulfate reduction, sulfate => H2S (M00176)
Sulfur oxidation, SOX system, thiosulfate => sulfate (M00595)
Sulfide oxidation, sulfide => sulfur (M00985)
